Phenylalanine metabolism in unclassified Fusobacterium (metagenomic species pangenome msp_1838)
Subsystem of Gut microbiome atlas model msp_1838, a genome-scale metabolic model of unclassified Fusobacterium (metagenomic species pangenome msp_1838). It holds 9 reactions.
The model file names no subsystems; reactions are grouped by the subsystem or pathway that their identifiers have in BiGG, VMH, KEGG or MetaCyc, so a group may be only a fragment of its pathway.

reaction | equation | compartment | EC | gene rule | PMID
rxn00171: acetaldehyde:NAD+ oxidoreductase (CoA-acetylating) | NAD + CoA + Acetaldehyde => NADH + Acetyl-CoA + H+ | cytosol | 1.2.1.10 | - | -
rxn00493: L-Phenylalanine:2-oxoglutarate aminotransferase | 2-Oxoglutarate + L-Phenylalanine <=> L-Glutamate + Phenylpyruvate | cytosol | 2.6.1.1, 2.6.1.1, 2.6.1.9, 2.6.1.5, 2.6.1.57, 2.6.1.58, 2.6.1.9 | - | -
rxn01037: N-Benzoylglycine amidohydrolase | H2O + Hippurate <=> Glycine + Benzoate | cytosol | 3.5.1.32 | - | -
rxn01426: S-Adenosyl-L-methionine:caffeoyl-CoA 3-O-methyltransferase | S-Adenosyl-L-methionine + Caffeoyl-CoA => S-Adenosyl-homocysteine + H+ + Feruloyl-CoA | cytosol | 2.1.1.104 | - | -
rxn01610: Phenylpropanoate:NAD+ delta2-oxidoreductase | NADH + H+ + (E)-Cinnamate => NAD + Phenylpropanoate | cytosol | 1.3.1.31 | - | -
rxn04597: 3-phenylpropanoate,NADH:oxygen oxidoreductase (2,3-hydroxylating) | NADH + O2 + H+ + Phenylpropanoate => NAD + cis-3-(3-carboxyethyl)-3,5-cyclohexadiene-1,2-diol | cytosol | 1.14.12.19, 1.14.12.- | - | -
rxn01772: Phenylglyoxylate:NAD+ oxidoreductase | NAD + CoA + Benzoylformate => NADH + CO2 + Benzoyl-CoA | cytosol | 1.2.1.58 | - | -
rxn04598: trans-Cinnamate,NADH:oxygen oxidoreductase (2,3-hydroxylating) | NADH + O2 + H+ + (E)-Cinnamate => NAD + cis-3-(3-Carboxyethenyl)-3,5-cyclohexadiene-1,2-diol | cytosol | 1.14.12.19, 1.14.12.- | - | -
rxn04750: (S)-3-hydroxyacyl-CoA:NAD+ oxidoreductase | NADH + H+ + 3-Oxoadipyl-CoA => NAD + (3S)-3-Hydroxyadipyl-CoA | cytosol | 1.1.1.35 | - | -